Organism: Jeotgalibacillus soli. Proteins placed by automatic annotation (unreviewed entries).

Sub-pathway: UDP-N-acetyl-alpha-D-glucosamine from N-acetyl-alpha-D-glucosamine 1-phosphate
Step 1 of 1: UDP-N-acetylglucosamine diphosphorylase (EC 2.7.7.23); glucosamine-1-phosphate N-acetyltransferase (EC 2.3.1.157). Genes: glmU (KP78_00470, A0A0C2VUD7)
  N-acetyl-alpha-D-glucosamine 1-phosphate + UTP + H(+) = UDP-N-acetyl-alpha-D-glucosamine + diphosphate [RHEA:13509]
  alpha-D-glucosamine 1-phosphate + acetyl-CoA = N-acetyl-alpha-D-glucosamine 1-phosphate + CoA + H(+) [RHEA:13725]

Pathway: UDP-N-acetyl-alpha-D-glucosamine biosynthesis (nucleotide-sugar biosynthesis) in Jeotgalibacillus soli.
